Organism: Oryza brachyantha
Source: MapMan bin assignment (PLAZA 5.0)

Genes assigned to this bin (4):
LOC102706252 LOC102709300 LOC102709428 LOC102716669

MapMan bin: Vesicle trafficking > post-Golgi trafficking > target membrane fusion > membrane fusion complexes > Qc-type SNARE components > SYP5-group component
Identifier: 22.3.5.1.4.1
Parent bin: Vesicle trafficking > post-Golgi trafficking > target membrane fusion > membrane fusion complexes > Qc-type SNARE components
